Pathway: Pyruvate metabolism - Neomicrococcus aestuarii
KEGG pathway nae00620
Organism: Neomicrococcus aestuarii (Prokaryotes > Bacteria > Actinomycetota > Neomicrococcus)
The steps and any description are KEGG's general ones. This genome's genes are matched to them by orthology.
Class: Metabolism > Carbohydrate metabolism

## Pyruvate oxidation, pyruvate => acetyl-CoA (module M00307, complete in this genome)
(1) Pyruvate + Thiamin diphosphate => 2-(alpha-Hydroxyethyl)thiamine diphosphate. Pyruvate + Thiamin diphosphate <=> 2-(alpha-Hydroxyethyl)thiamine diphosphate + CO2 (R00014, EC 1.2.4.1). Catalysed by pyruvate dehydrogenase E1 component: BHE16_01870.
(2) 2-(alpha-Hydroxyethyl)thiamine diphosphate + Enzyme N6-(lipoyl)lysine <=> [Dihydrolipoyllysine-residue acetyltransferase] S-acetyldihydrolipoyllysine + Thiamin diphosphate (R03270, EC 1.2.4.1). Catalysed by pyruvate dehydrogenase E1 component: BHE16_01870.
(3) [Dihydrolipoyllysine-residue acetyltransferase] S-acetyldihydrolipoyllysine <=> Acetyl-CoA + Enzyme N6-(dihydrolipoyl)lysine. Acetyl-CoA + Enzyme N6-(dihydrolipoyl)lysine <=> CoA + [Dihydrolipoyllysine-residue acetyltransferase] S-acetyldihydrolipoyllysine (R02569, EC 2.3.1.12). Catalysed by pyruvate dehydrogenase E2 component (dihydrolipoyllysine-residue acetyltransferase): BHE16_00550.
- Alternative to steps 1-3: Pyruvate => Acetyl-CoA. Pyruvate + CoA + NAD+ <=> Acetyl-CoA + CO2 + NADH + H+ (R00209, EC 1.2.1.104). Catalysed by pyruvate dehydrogenase E1 component: BHE16_01870; dihydrolipoyl dehydrogenase: BHE16_00555; pyruvate dehydrogenase E2 component (dihydrolipoyllysine-residue acetyltransferase): BHE16_00550.
(4) Enzyme N6-(dihydrolipoyl)lysine <=> Enzyme N6-(lipoyl)lysine. Enzyme N6-(dihydrolipoyl)lysine + NAD+ <=> Enzyme N6-(lipoyl)lysine + NADH + H+ (R07618, EC 1.8.1.4). Catalysed by dihydrolipoyl dehydrogenase: BHE16_00555.

## Phosphate acetyltransferase-acetate kinase pathway, acetyl-CoA => acetate (module M00579, complete in this genome)
(1) Acetyl-CoA <=> Acetyl phosphate. Acetyl-CoA + Orthophosphate <=> CoA + Acetyl phosphate (R00230, EC 2.3.1.8). Catalysed by phosphate acetyltransferase: BHE16_07520.
(2) Acetyl phosphate <=> Acetate. ATP + Acetate <=> ADP + Acetyl phosphate (R00315, EC 2.7.2.1). Catalysed by acetate kinase: BHE16_07525.

## Further reactions
- Phosphoenolpyruvate => Pyruvate. ATP + Pyruvate <=> ADP + Phosphoenolpyruvate (R00200, EC 2.7.1.40). Catalysed by pyruvate kinase: BHE16_00935.
- Acetate <=> Acetyl adenylate. ATP + Acetate <=> Diphosphate + Acetyl adenylate (R00316, EC 6.2.1.1). Catalysed by acetyl-CoA synthetase: BHE16_05945, BHE16_06925, BHE16_10685.
- Acetyl adenylate <=> Acetyl-CoA. Acetyl adenylate + CoA <=> AMP + Acetyl-CoA (R00236, EC 6.2.1.1). Catalysed by acetyl-CoA synthetase: BHE16_05945, BHE16_06925, BHE16_10685.
- Acetyl-CoA => Acetoacetyl-CoA. 2 Acetyl-CoA <=> CoA + Acetoacetyl-CoA (R00238, EC 2.3.1.9). Catalysed by acetyl-CoA C-acetyltransferase: BHE16_02940, BHE16_09785, BHE16_11400.
- (S)-Malate <=> Pyruvate. (S)-Malate + NAD+ <=> Pyruvate + CO2 + NADH + H+ (R00214, EC 1.1.1.38). Catalysed by malate dehydrogenase (oxaloacetate-decarboxylating): BHE16_09825.
- Pyruvate => Oxaloacetate. ATP + Pyruvate + HCO3- <=> ADP + Orthophosphate + Oxaloacetate (R00344, EC 6.4.1.1). Catalysed by pyruvate carboxylase: BHE16_03400.
- Acetyl-CoA => Malonyl-CoA. ATP + Acetyl-CoA + HCO3- <=> ADP + Orthophosphate + Malonyl-CoA (R00742, EC 6.4.1.2). Catalysed by acetyl-CoA carboxylase, biotin carboxylase subunit: BHE16_08195; acetyl-CoA/propionyl-CoA/long-chain acyl-CoA carboxylase, biotin carboxylase, biotin carboxyl carrier protein: BHE16_04775, BHE16_08630.
- Acetyl-CoA => alpha-Isopropylmalate. alpha-Isopropylmalate + CoA <=> Acetyl-CoA + 3-Methyl-2-oxobutanoic acid + H2O (R01213, EC 2.3.3.13). Catalysed by 2-isopropylmalate synthase: BHE16_02610.
- Phosphoenolpyruvate => Pyruvate. Nucleoside triphosphate + Pyruvate <=> NDP + Phosphoenolpyruvate (R02320, EC 2.7.1.40). Catalysed by pyruvate kinase: BHE16_00935.
- Oxaloacetate <=> Phosphoenolpyruvate. GTP + Oxaloacetate <=> GDP + Phosphoenolpyruvate + CO2 (R00431, EC 4.1.1.32). Catalysed by phosphoenolpyruvate carboxykinase (GTP): BHE16_06325.
- Oxaloacetate <=> Phosphoenolpyruvate. ITP + Oxaloacetate <=> IDP + Phosphoenolpyruvate + CO2 (R00726, EC 4.1.1.32). Catalysed by phosphoenolpyruvate carboxykinase (GTP): BHE16_06325.
- (S)-Malate <=> Fumarate. (S)-Malate <=> Fumarate + H2O (R01082, EC 4.2.1.2). Catalysed by fumarate hydratase, class II: aspA (BHE16_05170).
- (S)-Malate <=> Oxaloacetate. (S)-Malate + FAD <=> Oxaloacetate + FADH2 (R01257, EC 1.1.5.4). Catalysed by malate dehydrogenase (quinone): BHE16_01385.
- (S)-Lactate <=> Pyruvate. (S)-Lactate + NAD+ <=> Pyruvate + NADH + H+ (R00703, EC 1.1.1.27). Catalysed by L-lactate dehydrogenase: BHE16_10285.
- Ethanol <=> Acetaldehyde. Ethanol + NADP+ <=> Acetaldehyde + NADPH + H+ (R00746, EC 1.1.1.2). Catalysed by alcohol dehydrogenase (NADP+): BHE16_01110.
- Acetaldehyde <=> Acetyl-CoA. Acetaldehyde + CoA + NAD+ <=> Acetyl-CoA + NADH + H+ (R00228, EC 1.2.1.10). Catalysed by acetaldehyde dehydrogenase: BHE16_09160.
- Acetaldehyde <=> Acetate. Acetaldehyde + NAD+ + H2O <=> Acetate + NADH + H+ (R00710, EC 1.2.1.3). Catalysed by aldehyde dehydrogenase (NAD+): BHE16_07920.
- Acetaldehyde <=> Acetate. Acetaldehyde + NADP+ + H2O <=> Acetate + NADPH + H+ (R00711, EC 1.2.1.-). Catalysed by aldehyde dehydrogenase: BHE16_08875.
- Ethanol <=> Acetaldehyde. Ethanol + NAD+ <=> Acetaldehyde + NADH + H+ (R00754, EC 1.1.1.1). Catalysed by alcohol dehydrogenase, propanol-preferring: BHE16_10795.

## Other genes on the map
- BHE16_07330: alpha-hydroxy-acid oxidizing enzyme [K29125; EC 1.1.5.15]
- BHE16_06575: malate synthase

## Modules complete in this genome
- Phosphate acetyltransferase-acetate kinase pathway, acetyl-CoA => acetate (M00579)
- Pyruvate oxidation, pyruvate => acetyl-CoA (M00307)
